Malonyl-CoA biosynthesis in Scytalidium lignicola

Class: Lipid metabolism. Proteins placed by automatic annotation (unreviewed entries).

Sub-pathway: malonyl-CoA from acetyl-CoA
Step 1 of 1: biotin carboxylase (EC 6.3.4.14); acetyl-CoA carboxylase (EC 6.4.1.2). Genes: B7463_g5389 (A0A3E2HBX5)
  N(6)-biotinyl-L-lysyl-[protein] + hydrogencarbonate + ATP = N(6)-carboxybiotinyl-L-lysyl-[protein] + ADP + phosphate + H(+) [RHEA:13501]
  hydrogencarbonate + acetyl-CoA + ATP = malonyl-CoA + ADP + phosphate + H(+) [RHEA:11308]
